UMP biosynthesis via de novo pathway in Pseudovirgaria hyperparasitica

Class: Pyrimidine metabolism. Proteins placed by automatic annotation (unreviewed entries).

Sub-pathway: (S)-dihydroorotate from bicarbonate
Step 2 of 3: aspartate carbamoyltransferase (EC 2.1.3.2); carbamoyl-phosphate synthase (glutamine-hydrolyzing) (EC 6.3.5.5); carbamoyl-phosphate synthase (ammonia) (EC 6.3.4.16); glutaminase (EC 3.5.1.2). Genes: EJ05DRAFT_468946 (A0A6A6VUY8)
  carbamoyl phosphate + L-aspartate = N-carbamoyl-L-aspartate + phosphate + H(+) [RHEA:20013]
  hydrogencarbonate + L-glutamine + 2 ATP + H2O = carbamoyl phosphate + L-glutamate + 2 ADP + phosphate + 2 H(+) [RHEA:18633]
  hydrogencarbonate + NH4(+) + 2 ATP = carbamoyl phosphate + 2 ADP + phosphate + 2 H(+) [RHEA:18029]
  L-glutamine + H2O = L-glutamate + NH4(+) [RHEA:15889]

Sub-pathway: orotate from (S)-dihydroorotate (quinone route)
Step 1 of 1: dihydroorotate dehydrogenase (quinone) (EC 1.3.5.2). Genes: EJ05DRAFT_478658 (A0A6A6VZN0)
  (S)-dihydroorotate + a quinone = orotate + a quinol [RHEA:30187]

Sub-pathway: UMP from orotate
Step 1 of 2: orotate phosphoribosyltransferase (EC 2.4.2.10). Genes: EJ05DRAFT_433884 (A0A6A6WLT6)
  orotidine 5'-phosphate + diphosphate = orotate + 5-phospho-alpha-D-ribose 1-diphosphate [RHEA:10380]

Not placed at a step:
Member: dihydroorotate oxidase (fumarate) (EC 1.3.98.1). Genes: EJ05DRAFT_472972 (A0A6A6WGQ6)
  (S)-dihydroorotate + fumarate = orotate + succinate [RHEA:30059]
Other members. Genes: EJ05DRAFT_466033 (A0A6A6W456), EJ05DRAFT_486234 (A0A6A6W5M5)
